Enzyme classification > EC_6 ligases > EC_6.3 ligase forming carbon-nitrogen bond
Triticum dicoccoides, MapMan bin assignment (PLAZA 5.0)

Identifier: 50.6.3
Parent bin: Enzyme classification > EC_6 ligases

Genes assigned to this bin (3):
- LOC119270434 (acetyl-CoA carboxylase 1)
- LOC119353036 (acetyl-CoA carboxylase 2)
- TRIDC4AG042870
